Murein Recycling in Acetomicrobium mobile DSM 13181
Subsystem of EMBL GEMs Acetomicrobium mobile DSM 13181, a genome-scale metabolic model of Acetomicrobium mobile DSM 13181. It holds 22 reactions and 10 genes.
The model file names no subsystems; reactions are grouped by the subsystem or pathway that their identifiers have in BiGG, VMH, KEGG or MetaCyc, so a group may be only a fragment of its pathway.

1. D-alanine-D-alanine dipeptidase (ALAALAD), EC 3.4.13.22
   D-Alanyl-D-alanine + H2O -> 2 D-Alanine  (cytosol)
   Genes: WP_014807776.1

2. Murein D,D-endopeptidase (murein5px4p) (periplasm) (MDDEP3pp)
   H2O + Two disacharide linked murein units, pentapeptide crosslinked tetrapeptide (A2pm->D-ala) (middle of chain) -> Two linked disacharide pentapeptide and tetrapeptide murein units (uncrosslinked, middle of chain)  (periplasm)

3. Murein L,D-endopeptidase (murein3px3p) (periplasm) (MLDEP1pp)
   H2O + Two disacharide linked murein units, tripeptide crosslinked tripeptide (A2pm->A2pm) (middle of chain) -> Two linked disacharide tripeptide murein units (uncrosslinked, middle of chain)  (periplasm)
   Genes: WP_014806447.1 or WP_014806544.1 or WP_014807347.1

4. Murein lytic transglycosylase (murein3p3p) (periplasm) (MLTGY3pp)
   Two linked disacharide tripeptide murein units (uncrosslinked, middle of chain) -> 2 N-Acetyl-D-glucosamine(anhydrous)N-Acetylmuramyl-tripeptide  (periplasm)
   Genes: WP_014805922.1 or WP_014806165.1 or WP_014806925.1

5. N-Acetyl-D-glucosamine(anhydrous)N-Acetylmuramyl-tripeptide amidase (periplasm) (AGM3PApp)
   N-Acetyl-D-glucosamine(anhydrous)N-Acetylmuramyl-tripeptide + H2O -> L-alanine-D-glutamate-meso-2,6-diaminoheptanedioate + N-Acetyl-D-glucosamine(anhydrous)N-Acetylmuramic acid  (periplasm)
   Genes: WP_014807532.1

6. Tripeptide (LalaDgluMdap) transport via ABC system (periplasm) (3PEPTabcpp)
   ATP [cytosol] + H2O [cytosol] + L-alanine-D-glutamate-meso-2,6-diaminoheptanedioate [periplasm] -> L-alanine-D-glutamate-meso-2,6-diaminoheptanedioate [cytosol] + ADP [cytosol] + H+ [cytosol] + Phosphate [cytosol]

7. UDP-N-acetylmuramate:L-alanyl-gamma-D-glutamyl-meso-diaminopimelate ligase (UM3PL)
   L-alanine-D-glutamate-meso-2,6-diaminoheptanedioate + ATP + UDP-N-acetylmuramate -> ADP + H+ + Phosphate + UDP-N-acetylmuramoyl-L-alanyl-D-gamma-glutamyl-meso-2,6-diaminopimelate  (cytosol)

8. Murein lytic transglycosylase (murein4p4p) (periplasm) (MLTGY1pp)
   Two linked disacharide tetrapeptide murein units (uncrosslinked, middle of chain) -> 2 N-Acetyl-D-glucosamine(anhydrous)N-Acetylmuramyl-tetrapeptide  (periplasm)
   Genes: WP_014805922.1 or WP_014806165.1 or WP_014806925.1

9. N-Acetyl-D-glucosamine(anhydrous)N-Acetylmuramyl-tetrapeptide amidase (periplasm) (AGM4PApp)
   N-Acetyl-D-glucosamine(anhydrous)N-Acetylmuramyl-tetrapeptide + H2O -> L-alanine-D-glutamate-meso-2,6-diaminoheptanedioate-D-alanine + N-Acetyl-D-glucosamine(anhydrous)N-Acetylmuramic acid  (periplasm)
   Genes: WP_014807532.1

10. GlcNAc-anhMurNAc tetrapeptide transport in via proton symport (periplasm) (AGM4Pt2pp)
   N-Acetyl-D-glucosamine(anhydrous)N-Acetylmuramyl-tetrapeptide [periplasm] + H+ [periplasm] -> N-Acetyl-D-glucosamine(anhydrous)N-Acetylmuramyl-tetrapeptide [cytosol] + H+ [cytosol]

11. N-Acetyl-D-glucosamine(anhydrous)N-Acetylmuramyl-tetrapeptide amidase (AGM4PA)
   N-Acetyl-D-glucosamine(anhydrous)N-Acetylmuramyl-tetrapeptide + H2O -> L-alanine-D-glutamate-meso-2,6-diaminoheptanedioate-D-alanine + N-Acetyl-D-glucosamine(anhydrous)N-Acetylmuramic acid  (cytosol)
   Genes: WP_014807532.1

12. Tetrapeptide L,D-carboxypeptidase (4PCP)
   L-alanine-D-glutamate-meso-2,6-diaminoheptanedioate-D-alanine + H2O -> L-alanine-D-glutamate-meso-2,6-diaminoheptanedioate + D-Alanine  (cytosol)
   Genes: WP_014806919.1

13. N-Acetyl-D-glucosamine(anhydrous)N-Acetylmuramyl beta -1,4-N-acetylglucosaminidase (AGMH)
   N-Acetyl-D-glucosamine(anhydrous)N-Acetylmuramic acid + H2O -> N-Acetyl-D-glucosamine + 1,6-anhydrous-N-Acetylmuramate  (cytosol)
   Genes: WP_014806233.1

14. N-acetylglucosamine kinase (ACGAMK), EC 2.7.1.59
   N-Acetyl-D-glucosamine + ATP -> N-Acetyl-D-glucosamine 6-phosphate + ADP + H+  (cytosol)

15. 1,6-anhydrous-N-Acetylmuramate kinase (ANHMK)
   1,6-anhydrous-N-Acetylmuramate + ATP + H2O -> N-acetylmuramate 6-phosphate + ADP + H+  (cytosol)

16. N-Acetyl-D-glucosamine(anhydrous)N-Acetylmuramyl-tetrapeptide L,D-carboxypeptidase (AGM4PCP)
   N-Acetyl-D-glucosamine(anhydrous)N-Acetylmuramyl-tetrapeptide + H2O -> D-Alanine + N-Acetyl-D-glucosamine(anhydrous)N-Acetylmuramyl-tripeptide  (cytosol)
   Genes: WP_014806919.1

17. N-Acetyl-D-glucosamine(anhydrous)N-Acetylmuramyl-tripeptide amidase (AGM3PA)
   N-Acetyl-D-glucosamine(anhydrous)N-Acetylmuramyl-tripeptide + H2O -> L-alanine-D-glutamate-meso-2,6-diaminoheptanedioate + N-Acetyl-D-glucosamine(anhydrous)N-Acetylmuramic acid  (cytosol)
   Genes: WP_014807532.1

18. N-Acetyl-D-glucosamine(anhydrous)N-Acetylmuramyl-tripeptide beta -1,4-N-acetylglucosaminidase (AGM3PH)
   N-Acetyl-D-glucosamine(anhydrous)N-Acetylmuramyl-tripeptide + H2O -> N-Acetyl-D-glucosamine + 1,6-anhydrous-N-Acetylmuramyl-tripeptide  (cytosol)
   Genes: WP_014806233.1

19. Anhydrous-N-Acetylmuramyl-tripeptide amidase (AM3PA)
   1,6-anhydrous-N-Acetylmuramyl-tripeptide + H2O -> L-alanine-D-glutamate-meso-2,6-diaminoheptanedioate + 1,6-anhydrous-N-Acetylmuramate  (cytosol)
   Genes: WP_014807532.1

20. N-Acetyl-D-glucosamine(anhydrous)N-Acetylmuramyl-tetrapeptide beta -1,4-N-acetylglucosaminidase (AGM4PH)
   N-Acetyl-D-glucosamine(anhydrous)N-Acetylmuramyl-tetrapeptide + H2O -> N-Acetyl-D-glucosamine + 1,6-anhydrous-N-Acetylmuramyl-tetrapeptide  (cytosol)
   Genes: WP_014806233.1

21. Anhydrous-N-Acetylmuramyl-tetrapeptide amidase (AM4PA)
   1,6-anhydrous-N-Acetylmuramyl-tetrapeptide + H2O -> L-alanine-D-glutamate-meso-2,6-diaminoheptanedioate-D-alanine + 1,6-anhydrous-N-Acetylmuramate  (cytosol)
   Genes: WP_014807532.1

22. Anhydrous-N-Acetylmuramyl-tetrapeptide L,D-carboxypeptidase (AM4PCP)
   1,6-anhydrous-N-Acetylmuramyl-tetrapeptide + H2O -> D-Alanine + 1,6-anhydrous-N-Acetylmuramyl-tripeptide  (cytosol)
   Genes: WP_014806919.1